N-acetylmuramate degradation in Hymenobacter qilianensis

Class: Amino-sugar metabolism. Proteins placed by automatic annotation (unreviewed entries).

Member: N-acetylmuramic acid 6-phosphate etherase (EC 4.2.1.126). Genes: murQ (H9L05_04880, A0A7H0GXK4)
  N-acetyl-D-muramate 6-phosphate + H2O = N-acetyl-D-glucosamine 6-phosphate + (R)-lactate [RHEA:26410]
